MapMan bin: Lipid metabolism > fatty acid biosynthesis > plastidial fatty acid synthase (ptFAS) system
Species: Populus trichocarpa
Database: MapMan bin assignment (PLAZA 5.0)
Identifier: 5.1.4
Parent bin: Lipid metabolism > fatty acid biosynthesis
Child terms with annotated genes: Lipid metabolism > fatty acid biosynthesis > plastidial fatty acid synthase (ptFAS) system > acyl carrier protein (ptACP) (5); Lipid metabolism > fatty acid biosynthesis > plastidial fatty acid synthase (ptFAS) system > ketoacyl-ACP synthase (ptKAS) activities (8); Lipid metabolism > fatty acid biosynthesis > plastidial fatty acid synthase (ptFAS) system > hydroxyacyl-ACP dehydratase (ptHD) (2); Lipid metabolism > fatty acid biosynthesis > plastidial fatty acid synthase (ptFAS) system > ketoacyl-ACP reductase (KAR) (2); Lipid metabolism > fatty acid biosynthesis > plastidial fatty acid synthase (ptFAS) system > enoyl-ACP reductase (ER) (4); Lipid metabolism > fatty acid biosynthesis > plastidial fatty acid synthase (ptFAS) system > elongation of exogenous fatty acid chains (2); Lipid metabolism > fatty acid biosynthesis > plastidial fatty acid synthase (ptFAS) system > termination of fatty acid chains (7)

Lipid metabolism > fatty acid biosynthesis > plastidial fatty acid synthase (ptFAS) system > acyl carrier protein (ptACP) (5):
LOC18098886, LOC7457573, LOC7473323, LOC7484876, LOC7491973

Lipid metabolism > fatty acid biosynthesis > plastidial fatty acid synthase (ptFAS) system > ketoacyl-ACP synthase (ptKAS) activities (8):
LOC18093992, LOC18100296, LOC7462999, LOC7465326, LOC7467069, LOC7479215, LOC7483587, LOC7490534

Lipid metabolism > fatty acid biosynthesis > plastidial fatty acid synthase (ptFAS) system > hydroxyacyl-ACP dehydratase (ptHD) (2):
- LOC7461544 (uncharacterized LOC7461544)
- Potri.001G209900

Lipid metabolism > fatty acid biosynthesis > plastidial fatty acid synthase (ptFAS) system > ketoacyl-ACP reductase (KAR) (2):
LOC7460034, LOC7480928

Lipid metabolism > fatty acid biosynthesis > plastidial fatty acid synthase (ptFAS) system > enoyl-ACP reductase (ER) (4):
LOC127905084 LOC7455770 LOC7461391 LOC7483981

Lipid metabolism > fatty acid biosynthesis > plastidial fatty acid synthase (ptFAS) system > elongation of exogenous fatty acid chains (2):
- LOC18107107 (probable acyl-activating enzyme 16, chloroplastic)
- LOC7495829 (probable acyl-activating enzyme 16, chloroplastic)

Lipid metabolism > fatty acid biosynthesis > plastidial fatty acid synthase (ptFAS) system > termination of fatty acid chains (7):
- LOC7484691 (palmitoyl-acyl carrier protein thioesterase, chloroplastic)
- LOC7490983 (palmitoyl-acyl carrier protein thioesterase, chloroplastic)
- LOC7459493 (oleoyl-acyl carrier protein thioesterase 1, chloroplastic)
- LOC7463140 (palmitoyl-acyl carrier protein thioesterase, chloroplastic)
- LOC112327864 (palmitoyl-acyl carrier protein thioesterase, chloroplastic)
- LOC7484856 (palmitoyl-acyl carrier protein thioesterase, chloroplastic)
- LOC7458749 (palmitoyl-acyl carrier protein thioesterase, chloroplastic)
